Regulon: ORGLA01G0233700 targets (part 2 of 2)
Species: Oryza glaberrima
Database: PlantRegMap

Genes with the motif in their promoter, continued:
ORGLA03G0065000, ORGLA03G0068700, ORGLA03G0071500, ORGLA03G0072100, ORGLA03G0076100, ORGLA03G0078400, ORGLA03G0079100, ORGLA03G0079900, ORGLA03G0080700, ORGLA03G0085100, ORGLA03G0086400, ORGLA03G0086600, ORGLA03G0087100, ORGLA03G0087700, ORGLA03G0092400, ORGLA03G0092800, ORGLA03G0096900, ORGLA03G0097000, ORGLA03G0097100, ORGLA03G0098100, ORGLA03G0098200, ORGLA03G0100000, ORGLA03G0102200, ORGLA03G0107800, ORGLA03G0109800,
ORGLA03G0114500, ORGLA03G0118100, ORGLA03G0121100, ORGLA03G0125500, ORGLA03G0134500, ORGLA03G0134600, ORGLA03G0136500, ORGLA03G0136600, ORGLA03G0137600, ORGLA03G0139200, ORGLA03G0142600, ORGLA03G0144500, ORGLA03G0155600, ORGLA03G0159100, ORGLA03G0162400, ORGLA03G0162900, ORGLA03G0163400, ORGLA03G0165700, ORGLA03G0166500, ORGLA03G0172900, ORGLA03G0173000, ORGLA03G0176800, ORGLA03G0180200, ORGLA03G0180600, ORGLA03G0181400,
ORGLA03G0184200, ORGLA03G0186800, ORGLA03G0187400, ORGLA03G0190500, ORGLA03G0191300, ORGLA03G0193100, ORGLA03G0197100, ORGLA03G0197200, ORGLA03G0198800, ORGLA03G0202200, ORGLA03G0203800, ORGLA03G0204000, ORGLA03G0210000, ORGLA03G0210900, ORGLA03G0220400, ORGLA03G0220500, ORGLA03G0225100, ORGLA03G0226700, ORGLA03G0228300, ORGLA03G0228400, ORGLA03G0228600, ORGLA03G0230400, ORGLA03G0230900, ORGLA03G0231000, ORGLA03G0233300,
ORGLA03G0234200, ORGLA03G0234300, ORGLA03G0243000, ORGLA03G0244500, ORGLA03G0244600, ORGLA03G0245300, ORGLA03G0245500, ORGLA03G0247500, ORGLA03G0249100, ORGLA03G0252000, ORGLA03G0255700, ORGLA03G0256300, ORGLA03G0258200, ORGLA03G0259500, ORGLA03G0259600, ORGLA03G0260300, ORGLA03G0261500, ORGLA03G0265200, ORGLA03G0265700, ORGLA03G0266300, ORGLA03G0268600, ORGLA03G0272100, ORGLA03G0273700, ORGLA03G0274300, ORGLA03G0274500,
ORGLA03G0276100, ORGLA03G0276800, ORGLA03G0278700, ORGLA03G0279500, ORGLA03G0285700, ORGLA03G0288400, ORGLA03G0288500, ORGLA03G0288800, ORGLA03G0291900, ORGLA03G0292900, ORGLA03G0297400, ORGLA03G0297800, ORGLA03G0313000, ORGLA03G0313100, ORGLA03G0313500, ORGLA03G0314800, ORGLA03G0316400, ORGLA03G0316700, ORGLA03G0317000, ORGLA03G0321000, ORGLA03G0321600, ORGLA03G0321800, ORGLA03G0324900, ORGLA03G0338800, ORGLA03G0339200,
ORGLA03G0340600, ORGLA03G0341400, ORGLA03G0342000, ORGLA03G0342700, ORGLA03G0343700, ORGLA03G0348900, ORGLA03G0350400, ORGLA03G0351300, ORGLA03G0352400, ORGLA03G0352500, ORGLA03G0353100, ORGLA03G0354400, ORGLA03G0355900, ORGLA03G0357800, ORGLA03G0358700, ORGLA03G0361500, ORGLA03G0365900, ORGLA03G0366000, ORGLA03G0366800, ORGLA03G0367200, ORGLA03G0368100, ORGLA03G0370900, ORGLA03G0371100, ORGLA03G0372800, ORGLA03G0374200,
ORGLA03G0375200, ORGLA03G0376800, ORGLA03G0380900, ORGLA03G0382400, ORGLA03G0382500, ORGLA03G0385200, ORGLA03G0386900, ORGLA03G0388100, ORGLA03G0388200, ORGLA03G0388600, ORGLA03G0403800, ORGLA03G0404900, ORGLA03G0405300, ORGLA03G0405400, ORGLA03G0410200, ORGLA03G0411600, ORGLA03G0412400, ORGLA03G0415000, ORGLA03G0416800, ORGLA03G0417400, ORGLA04G0000100, ORGLA04G0001000, ORGLA04G0002800, ORGLA04G0005200, ORGLA04G0008200,
ORGLA04G0020200, ORGLA04G0020500, ORGLA04G0021900, ORGLA04G0025000, ORGLA04G0027800, ORGLA04G0031600, ORGLA04G0039900, ORGLA04G0040700, ORGLA04G0042700, ORGLA04G0046500, ORGLA04G0046900, ORGLA04G0048100, ORGLA04G0050700, ORGLA04G0059800, ORGLA04G0060000, ORGLA04G0062700, ORGLA04G0065300, ORGLA04G0068900, ORGLA04G0069600, ORGLA04G0069700, ORGLA04G0070300, ORGLA04G0070700, ORGLA04G0072200, ORGLA04G0073600, ORGLA04G0073800,
ORGLA04G0075500, ORGLA04G0079000, ORGLA04G0087100, ORGLA04G0089900, ORGLA04G0090200, ORGLA04G0092000, ORGLA04G0093400, ORGLA04G0098300, ORGLA04G0099000, ORGLA04G0099900, ORGLA04G0105800, ORGLA04G0105900, ORGLA04G0114500, ORGLA04G0121600, ORGLA04G0123800, ORGLA04G0128100, ORGLA04G0128400, ORGLA04G0131400, ORGLA04G0138200, ORGLA04G0139100, ORGLA04G0141000, ORGLA04G0148300, ORGLA04G0149100, ORGLA04G0150700, ORGLA04G0152200,
ORGLA04G0155200, ORGLA04G0162200, ORGLA04G0166800, ORGLA04G0166900, ORGLA04G0168100, ORGLA04G0168800, ORGLA04G0168900, ORGLA04G0170200, ORGLA04G0172100, ORGLA04G0178200, ORGLA04G0178300, ORGLA04G0179100, ORGLA04G0187800, ORGLA04G0189400, ORGLA04G0190100, ORGLA04G0197900, ORGLA04G0201300, ORGLA04G0209400, ORGLA04G0209700, ORGLA04G0210500, ORGLA04G0212100, ORGLA04G0212200, ORGLA04G0216000, ORGLA04G0216700, ORGLA04G0216900,
ORGLA04G0219300, ORGLA04G0220100, ORGLA04G0221100, ORGLA04G0221200, ORGLA04G0223000, ORGLA04G0223300, ORGLA04G0226500, ORGLA04G0229600, ORGLA04G0232300, ORGLA04G0232600, ORGLA04G0233300, ORGLA04G0235700, ORGLA04G0238100, ORGLA04G0242700, ORGLA04G0243500, ORGLA04G0243900, ORGLA04G0245200, ORGLA04G0245300, ORGLA04G0246100, ORGLA04G0249800, ORGLA04G0253000, ORGLA04G0254800, ORGLA04G0257400, ORGLA04G0257600, ORGLA04G0257900,
ORGLA04G0258000, ORGLA04G0267800, ORGLA04G0269100, ORGLA04G0272500, ORGLA04G0280800, ORGLA05G0000500, ORGLA05G0001500, ORGLA05G0002900, ORGLA05G0004600, ORGLA05G0005100, ORGLA05G0006000, ORGLA05G0006500, ORGLA05G0010900, ORGLA05G0011000, ORGLA05G0011700, ORGLA05G0018800, ORGLA05G0024900, ORGLA05G0028800, ORGLA05G0029100, ORGLA05G0029700, ORGLA05G0030600, ORGLA05G0032500, ORGLA05G0033800, ORGLA05G0034600, ORGLA05G0035400,
ORGLA05G0035900, ORGLA05G0036300, ORGLA05G0037100, ORGLA05G0038100, ORGLA05G0039200, ORGLA05G0040200, ORGLA05G0045100, ORGLA05G0046000, ORGLA05G0048200, ORGLA05G0049700, ORGLA05G0049800, ORGLA05G0050500, ORGLA05G0051200, ORGLA05G0051700, ORGLA05G0052400, ORGLA05G0053000, ORGLA05G0054800, ORGLA05G0057800, ORGLA05G0061000, ORGLA05G0064000, ORGLA05G0074400, ORGLA05G0079200, ORGLA05G0080100, ORGLA05G0087500, ORGLA05G0088400,
ORGLA05G0090600, ORGLA05G0091500, ORGLA05G0092700, ORGLA05G0093400, ORGLA05G0093900, ORGLA05G0095300, ORGLA05G0099800, ORGLA05G0101500, ORGLA05G0101700, ORGLA05G0103000, ORGLA05G0103100, ORGLA05G0103500, ORGLA05G0103600, ORGLA05G0105000, ORGLA05G0105500, ORGLA05G0107800, ORGLA05G0109100, ORGLA05G0109200, ORGLA05G0109900, ORGLA05G0111400, ORGLA05G0112300, ORGLA05G0112500, ORGLA05G0112800, ORGLA05G0112900, ORGLA05G0113800,
ORGLA05G0114000, ORGLA05G0117000, ORGLA05G0118000, ORGLA05G0118700, ORGLA05G0121700, ORGLA05G0124100, ORGLA05G0124200, ORGLA05G0124900, ORGLA05G0136900, ORGLA05G0141000, ORGLA05G0141100, ORGLA05G0142500, ORGLA05G0151900, ORGLA05G0160000, ORGLA05G0162100, ORGLA05G0163400, ORGLA05G0164000, ORGLA05G0166000, ORGLA05G0166300, ORGLA05G0166900, ORGLA05G0167900, ORGLA05G0168000, ORGLA05G0169300, ORGLA05G0169400, ORGLA05G0169500,
ORGLA05G0173600, ORGLA05G0176400, ORGLA05G0185900, ORGLA05G0188700, ORGLA05G0195400, ORGLA05G0200300, ORGLA05G0200400, ORGLA05G0200900, ORGLA05G0201200, ORGLA05G0202200, ORGLA05G0206700, ORGLA05G0211400, ORGLA05G0216600, ORGLA05G0217000, ORGLA05G0217300, ORGLA05G0221700, ORGLA05G0225900, ORGLA05G0228000, ORGLA05G0230500, ORGLA05G0232000, ORGLA05G0235400, ORGLA05G0235700, ORGLA05G0237900, ORGLA05G0238900, ORGLA05G0241300,
ORGLA05G0243800, ORGLA05G0245100, ORGLA05G0247000, ORGLA05G0247700, ORGLA06G0002000, ORGLA06G0003100, ORGLA06G0003400, ORGLA06G0003500, ORGLA06G0003700, ORGLA06G0006000, ORGLA06G0006400, ORGLA06G0010600, ORGLA06G0011900, ORGLA06G0012500, ORGLA06G0013600, ORGLA06G0017000, ORGLA06G0018800, ORGLA06G0019000, ORGLA06G0021500, ORGLA06G0021800, ORGLA06G0027200, ORGLA06G0027700, ORGLA06G0027800, ORGLA06G0028800, ORGLA06G0028900,
ORGLA06G0032700, ORGLA06G0034600, ORGLA06G0036300, ORGLA06G0036400, ORGLA06G0039700, ORGLA06G0043500, ORGLA06G0044200, ORGLA06G0045700, ORGLA06G0049200, ORGLA06G0055500, ORGLA06G0055600, ORGLA06G0064600, ORGLA06G0075200, ORGLA06G0078400, ORGLA06G0080700, ORGLA06G0081300, ORGLA06G0085000, ORGLA06G0087200, ORGLA06G0090300, ORGLA06G0097000, ORGLA06G0098800, ORGLA06G0100800, ORGLA06G0103100, ORGLA06G0108100, ORGLA06G0109800,
ORGLA06G0111600, ORGLA06G0116300, ORGLA06G0120300, ORGLA06G0125200, ORGLA06G0127800, ORGLA06G0128600, ORGLA06G0132400, ORGLA06G0132800, ORGLA06G0134000, ORGLA06G0134200, ORGLA06G0136800, ORGLA06G0139800, ORGLA06G0142200, ORGLA06G0146000, ORGLA06G0152300, ORGLA06G0154300, ORGLA06G0154600, ORGLA06G0159200, ORGLA06G0161700, ORGLA06G0163700, ORGLA06G0166100, ORGLA06G0166400, ORGLA06G0170400, ORGLA06G0171700, ORGLA06G0174400,
ORGLA06G0187400, ORGLA06G0189000, ORGLA06G0189700, ORGLA06G0190800, ORGLA06G0198100, ORGLA06G0198200, ORGLA06G0204000, ORGLA06G0205200, ORGLA06G0207500, ORGLA06G0209700, ORGLA06G0209900, ORGLA06G0211300, ORGLA06G0212400, ORGLA06G0215000, ORGLA06G0217300, ORGLA06G0217400, ORGLA06G0219100, ORGLA06G0220700, ORGLA06G0221800, ORGLA06G0228800, ORGLA06G0229500, ORGLA06G0229800, ORGLA06G0231200, ORGLA06G0232600, ORGLA06G0234900,
ORGLA06G0235100, ORGLA06G0235200, ORGLA06G0239600, ORGLA06G0248600, ORGLA06G0249400, ORGLA06G0252200, ORGLA06G0255100, ORGLA06G0265500, ORGLA06G0272700, ORGLA06G0276100, ORGLA06G0279900, ORGLA06G0291500, ORGLA06G0292100, ORGLA06G0294000, ORGLA07G0000300, ORGLA07G0000900, ORGLA07G0001200, ORGLA07G0001800, ORGLA07G0004800, ORGLA07G0004900, ORGLA07G0005000, ORGLA07G0006400, ORGLA07G0006500, ORGLA07G0007700, ORGLA07G0007900,
ORGLA07G0008000, ORGLA07G0008900, ORGLA07G0009000, ORGLA07G0015200, ORGLA07G0021600, ORGLA07G0024000, ORGLA07G0024200, ORGLA07G0024600, ORGLA07G0025600, ORGLA07G0025700, ORGLA07G0025800, ORGLA07G0026300, ORGLA07G0026600, ORGLA07G0027300, ORGLA07G0028400, ORGLA07G0028500, ORGLA07G0028900, ORGLA07G0029300, ORGLA07G0032500, ORGLA07G0032600, ORGLA07G0036500, ORGLA07G0036700, ORGLA07G0036800, ORGLA07G0039500, ORGLA07G0040200,
ORGLA07G0042400, ORGLA07G0042900, ORGLA07G0043700, ORGLA07G0046500, ORGLA07G0049900, ORGLA07G0051300, ORGLA07G0051400, ORGLA07G0052500, ORGLA07G0053400, ORGLA07G0053500, ORGLA07G0055300, ORGLA07G0056300, ORGLA07G0060800, ORGLA07G0065400, ORGLA07G0065900, ORGLA07G0067000, ORGLA07G0067500, ORGLA07G0069100, ORGLA07G0072400, ORGLA07G0072800, ORGLA07G0073400, ORGLA07G0074300, ORGLA07G0074400, ORGLA07G0074800, ORGLA07G0078800,
ORGLA07G0079900, ORGLA07G0080700, ORGLA07G0081700, ORGLA07G0082600, ORGLA07G0085900, ORGLA07G0086000, ORGLA07G0092300, ORGLA07G0094300, ORGLA07G0096700, ORGLA07G0096900, ORGLA07G0105600, ORGLA07G0106500, ORGLA07G0109500, ORGLA07G0111200, ORGLA07G0115600, ORGLA07G0119700, ORGLA07G0122500, ORGLA07G0123100, ORGLA07G0123500, ORGLA07G0123700, ORGLA07G0126100, ORGLA07G0127700, ORGLA07G0136300, ORGLA07G0140400, ORGLA07G0141300,
ORGLA07G0143400, ORGLA07G0143600, ORGLA07G0147400, ORGLA07G0148500, ORGLA07G0152200, ORGLA07G0157200, ORGLA07G0159000, ORGLA07G0160600, ORGLA07G0162400, ORGLA07G0165000, ORGLA07G0167200, ORGLA07G0170100, ORGLA07G0170300, ORGLA07G0170400, ORGLA07G0170900, ORGLA07G0172500, ORGLA07G0175100, ORGLA07G0178200, ORGLA07G0179200, ORGLA07G0183800, ORGLA07G0184500, ORGLA07G0184600, ORGLA07G0184700, ORGLA07G0187600, ORGLA07G0188500,
ORGLA07G0188600, ORGLA07G0189300, ORGLA07G0189600, ORGLA07G0202600, ORGLA07G0203400, ORGLA07G0204400, ORGLA07G0208800, ORGLA07G0210300, ORGLA07G0214500, ORGLA07G0215400, ORGLA07G0217800, ORGLA07G0218400, ORGLA07G0221400, ORGLA07G0222200, ORGLA07G0223200, ORGLA07G0227700, ORGLA07G0228600, ORGLA07G0233500, ORGLA07G0236300, ORGLA07G0253100, ORGLA07G0256200, ORGLA07G0258200, ORGLA07G0258600, ORGLA07G0259900, ORGLA07G0261200,
ORGLA07G0266000, ORGLA07G0267500, ORGLA07G0268500, ORGLA08G0001200, ORGLA08G0004000, ORGLA08G0005200, ORGLA08G0005800, ORGLA08G0005900, ORGLA08G0006900, ORGLA08G0007100, ORGLA08G0007200, ORGLA08G0007700, ORGLA08G0010800, ORGLA08G0010900, ORGLA08G0011500, ORGLA08G0012400, ORGLA08G0019500, ORGLA08G0021900, ORGLA08G0024000, ORGLA08G0026900, ORGLA08G0028000, ORGLA08G0029000, ORGLA08G0030500, ORGLA08G0031300, ORGLA08G0031400,
ORGLA08G0032000, ORGLA08G0032700, ORGLA08G0033800, ORGLA08G0037100, ORGLA08G0037300, ORGLA08G0040100, ORGLA08G0040700, ORGLA08G0042900, ORGLA08G0044500, ORGLA08G0044600, ORGLA08G0045800, ORGLA08G0050300, ORGLA08G0054500, ORGLA08G0057500, ORGLA08G0057900, ORGLA08G0059200, ORGLA08G0060200, ORGLA08G0062700, ORGLA08G0063300, ORGLA08G0064100, ORGLA08G0064600, ORGLA08G0066100, ORGLA08G0066200, ORGLA08G0072300, ORGLA08G0075000,
ORGLA08G0076500, ORGLA08G0077900, ORGLA08G0083100, ORGLA08G0083800, ORGLA08G0087600, ORGLA08G0088200, ORGLA08G0089200, ORGLA08G0090900, ORGLA08G0091100, ORGLA08G0093200, ORGLA08G0096300, ORGLA08G0100800, ORGLA08G0102400, ORGLA08G0105200, ORGLA08G0105700, ORGLA08G0107700, ORGLA08G0109000, ORGLA08G0109900, ORGLA08G0116600, ORGLA08G0116700, ORGLA08G0117100, ORGLA08G0118200, ORGLA08G0118700, ORGLA08G0119000, ORGLA08G0121200,
ORGLA08G0126200, ORGLA08G0129300, ORGLA08G0129700, ORGLA08G0129800, ORGLA08G0129900, ORGLA08G0130000, ORGLA08G0130100, ORGLA08G0130600, ORGLA08G0134700, ORGLA08G0136200, ORGLA08G0136800, ORGLA08G0139000, ORGLA08G0142200, ORGLA08G0146300, ORGLA08G0152500, ORGLA08G0157000, ORGLA08G0158300, ORGLA08G0159200, ORGLA08G0162200, ORGLA08G0163800, ORGLA08G0163900, ORGLA08G0164400, ORGLA08G0165100, ORGLA08G0166000, ORGLA08G0171400,
ORGLA08G0171600, ORGLA08G0177200, ORGLA08G0177600, ORGLA08G0178300, ORGLA08G0178800, ORGLA08G0180600, ORGLA08G0188000, ORGLA08G0189200, ORGLA08G0189600, ORGLA08G0192200, ORGLA08G0193000, ORGLA08G0194600, ORGLA08G0200300, ORGLA08G0203200, ORGLA08G0203300, ORGLA08G0218800, ORGLA08G0221400, ORGLA08G0223900, ORGLA08G0225200, ORGLA08G0225500, ORGLA08G0225700, ORGLA08G0225900, ORGLA08G0226200, ORGLA08G0226300, ORGLA08G0227500,
ORGLA08G0227600, ORGLA08G0229600, ORGLA08G0229900, ORGLA08G0232000, ORGLA08G0233900, ORGLA08G0234800, ORGLA09G0001900, ORGLA09G0004900, ORGLA09G0006400, ORGLA09G0009200, ORGLA09G0009300, ORGLA09G0012700, ORGLA09G0013800, ORGLA09G0014000, ORGLA09G0016600, ORGLA09G0017700, ORGLA09G0022600, ORGLA09G0023500, ORGLA09G0029700, ORGLA09G0033900, ORGLA09G0035200, ORGLA09G0041300, ORGLA09G0065700, ORGLA09G0067100, ORGLA09G0073600,
ORGLA09G0075100, ORGLA09G0076200, ORGLA09G0085600, ORGLA09G0089800, ORGLA09G0091000, ORGLA09G0093200, ORGLA09G0093300, ORGLA09G0094300, ORGLA09G0112300, ORGLA09G0114700, ORGLA09G0116700, ORGLA09G0121900, ORGLA09G0122800, ORGLA09G0123400, ORGLA09G0125400, ORGLA09G0127000, ORGLA09G0127300, ORGLA09G0127500, ORGLA09G0127800, ORGLA09G0128200, ORGLA09G0129500, ORGLA09G0130100, ORGLA09G0130500, ORGLA09G0131700, ORGLA09G0132100,
ORGLA09G0135700, ORGLA09G0141000, ORGLA09G0142800, ORGLA09G0143700, ORGLA09G0144000, ORGLA09G0150400, ORGLA09G0154400, ORGLA09G0157200, ORGLA09G0159100, ORGLA09G0161800, ORGLA09G0162100, ORGLA09G0162800, ORGLA09G0163000, ORGLA09G0163100, ORGLA09G0163500, ORGLA09G0163600, ORGLA09G0163800, ORGLA09G0172200, ORGLA09G0176400, ORGLA09G0177800, ORGLA09G0181300, ORGLA10G0001200, ORGLA10G0003800, ORGLA10G0009800, ORGLA10G0012700,
ORGLA10G0013800, ORGLA10G0021400, ORGLA10G0021500, ORGLA10G0024400, ORGLA10G0026400, ORGLA10G0028400, ORGLA10G0028800, ORGLA10G0034800, ORGLA10G0043000, ORGLA10G0045700, ORGLA10G0046000, ORGLA10G0048500, ORGLA10G0049700, ORGLA10G0051100, ORGLA10G0052300, ORGLA10G0059600, ORGLA10G0061900, ORGLA10G0062100, ORGLA10G0066600, ORGLA10G0073800, ORGLA10G0077100, ORGLA10G0078200, ORGLA10G0080000, ORGLA10G0083000, ORGLA10G0083300,
ORGLA10G0083900, ORGLA10G0094000, ORGLA10G0103000, ORGLA10G0112100, ORGLA10G0112600, ORGLA10G0113000, ORGLA10G0113300, ORGLA10G0116400, ORGLA10G0118100, ORGLA10G0118600, ORGLA10G0118700, ORGLA10G0122200, ORGLA10G0126300, ORGLA10G0128800, ORGLA10G0129400, ORGLA10G0133600, ORGLA10G0137800, ORGLA10G0138100, ORGLA10G0138700, ORGLA10G0139000, ORGLA10G0139200, ORGLA10G0139700, ORGLA10G0142900, ORGLA10G0146600, ORGLA10G0151800,
ORGLA10G0160500, ORGLA10G0162200, ORGLA10G0165400, ORGLA10G0166200, ORGLA10G0167100, ORGLA10G0167600, ORGLA10G0168400, ORGLA10G0168600, ORGLA11G0006600, ORGLA11G0008000, ORGLA11G0008800, ORGLA11G0008900, ORGLA11G0010700, ORGLA11G0014000, ORGLA11G0014300, ORGLA11G0015500, ORGLA11G0017900, ORGLA11G0020200, ORGLA11G0024600, ORGLA11G0024700, ORGLA11G0030600, ORGLA11G0034800, ORGLA11G0034900, ORGLA11G0035300, ORGLA11G0035400,
ORGLA11G0051000, ORGLA11G0058900, ORGLA11G0059300, ORGLA11G0060100, ORGLA11G0060200, ORGLA11G0063500, ORGLA11G0063800, ORGLA11G0064300, ORGLA11G0068800, ORGLA11G0071500, ORGLA11G0074700, ORGLA11G0076600, ORGLA11G0076700, ORGLA11G0082200, ORGLA11G0082700, ORGLA11G0094900, ORGLA11G0099300, ORGLA11G0104000, ORGLA11G0107000, ORGLA11G0109000, ORGLA11G0113000, ORGLA11G0114500, ORGLA11G0117100, ORGLA11G0120200, ORGLA11G0122000,
ORGLA11G0128200, ORGLA11G0131500, ORGLA11G0139400, ORGLA11G0141300, ORGLA11G0142700, ORGLA11G0150000, ORGLA11G0153800, ORGLA11G0156000, ORGLA11G0156500, ORGLA11G0157200, ORGLA11G0160000, ORGLA11G0160900, ORGLA11G0161500, ORGLA11G0162200, ORGLA11G0169300, ORGLA11G0172100, ORGLA11G0176300, ORGLA11G0176400, ORGLA11G0176900, ORGLA11G0180000, ORGLA11G0180300, ORGLA11G0189300, ORGLA11G0205400, ORGLA11G0205900, ORGLA11G0206400,
ORGLA11G0206500, ORGLA11G0207300, ORGLA11G0208200, ORGLA11G0212800, ORGLA11G0215300, ORGLA11G0221300, ORGLA11G0221900, ORGLA12G0002400, ORGLA12G0002800, ORGLA12G0003600, ORGLA12G0004300, ORGLA12G0004400, ORGLA12G0005200, ORGLA12G0011800, ORGLA12G0014600, ORGLA12G0015000, ORGLA12G0018500, ORGLA12G0019300, ORGLA12G0022800, ORGLA12G0022900, ORGLA12G0023200, ORGLA12G0024500, ORGLA12G0028800, ORGLA12G0034600, ORGLA12G0035600,
ORGLA12G0037300, ORGLA12G0037500, ORGLA12G0040500, ORGLA12G0041300, ORGLA12G0045700, ORGLA12G0045800, ORGLA12G0055400, ORGLA12G0056200, ORGLA12G0062100, ORGLA12G0064200, ORGLA12G0069200, ORGLA12G0072500, ORGLA12G0073100, ORGLA12G0073700, ORGLA12G0078100, ORGLA12G0080400, ORGLA12G0083400, ORGLA12G0087600, ORGLA12G0090500, ORGLA12G0092600, ORGLA12G0092700, ORGLA12G0094900, ORGLA12G0095000, ORGLA12G0096200, ORGLA12G0096600,
ORGLA12G0097300, ORGLA12G0104300, ORGLA12G0109000, ORGLA12G0112500, ORGLA12G0114900, ORGLA12G0115000, ORGLA12G0116300, ORGLA12G0118800, ORGLA12G0121300, ORGLA12G0123300, ORGLA12G0125800, ORGLA12G0135200, ORGLA12G0135500, ORGLA12G0137800, ORGLA12G0139700, ORGLA12G0141000, ORGLA12G0141800, ORGLA12G0144100, ORGLA12G0145800, ORGLA12G0145900, ORGLA12G0146800, ORGLA12G0147800, ORGLA12G0148600, ORGLA12G0150500, ORGLA12G0151200,
ORGLA12G0152600, ORGLA12G0156900, ORGLA12G0157900, ORGLA12G0159400, ORGLA12G0159500, ORGLA12G0161500, ORGLA12G0163200, ORGLA12G0164600, ORGLA12G0165100, ORGLA12G0168200, ORGLA12G0168800, ORGLA12G0172200, ORGLA12G0174200, ORGLA12G0176400, ORGLA12G0181100, ORGLA12G0186000, ORGLA12G0186100, ORGLA12G0186900, ORGLA12G0190900, ORGLA12G0191100, ORGLA12G0198100, ORGLA12G0198300, ORGLA12G0198400, ORGLA12G0201200, ORGLA12G0202000,
ORGLA12G0202200, ORGLA12G0202600, ORGLA12G0204900, ORGLA12G0205900
